Organism: Mus musculus (translated from human by orthology)
Evidence: text mining, prediction, high-throughput screens or automatic expansion of pathway diagrams; not curated as such by hand

Text-mined or predicted regulation:
Mafk (Transcription factor MafK) induces transcription of [this gene product] [ExTRI; PMID 15107819, 17442339, 17873901, 21076412]
Gata3 (Trans-acting T-cell-specific transcription factor GATA-3) represses transcription of [this gene product] [ExTRI, GEREDB, PAZAR, DoRothEA confidence D; PMID 19411068, 24167278]
Esr1 (Estrogen receptor) induces transcription of [this gene product] [ExTRI; PMID 17024155]
Runx1 induces transcription of [this gene product] [ExTRI; PMID 18276842]
Transcription factors without a cited paper, each regulates transcription of [this gene product]: Cebpa, Ctcf, Egr1, Ets1, Hnf4a, Mitf, Prdm14, Stat1, Vdr, Znf263 [PAZAR, DoRothEA confidence D]; Creb1, Hmbox1, Irf2, Klf9, Tbp, Tfdp1, Tgif2, Zhx1 [ReMap, DoRothEA confidence D]; Ctbp2, Suz12 [ENCODE-proximal]; E2f2 [RegNetwork, TRED, DoRothEA confidence D]; Mxi1 [ARACNe-GTEx, ReMap, DoRothEA confidence C]

Target: Cdkn2c
Identifier: Q60772
Protein name: Cyclin-dependent kinase 4 inhibitor C